Organism: Qipengyuania vulgaris. Proteins placed by automatic annotation (unreviewed entries).

Sub-pathway: pyridoxal 5'-phosphate from pyridoxine 5'-phosphate
Step 1 of 1: pyridoxal 5'-phosphate synthase (EC 1.4.3.5). Genes: pdxH (GRI69_07300, A0A844XRQ7)
  pyridoxine 5'-phosphate + O2 = pyridoxal 5'-phosphate + H2O2 [RHEA:15149]
  pyridoxamine 5'-phosphate + O2 + H2O = pyridoxal 5'-phosphate + H2O2 + NH4(+) [RHEA:15817]

Pathway: pyridoxal 5'-phosphate salvage (cofactor metabolism) in Qipengyuania vulgaris.
